Organism: Marinimicrobium koreense. Proteins placed by automatic annotation (unreviewed entries).

Sub-pathway: (S)-dihydroorotate from bicarbonate
Step 1 of 3: carbamoyl-phosphate synthase (glutamine-hydrolyzing) (EC 6.3.5.5); glutaminase (EC 3.5.1.2). Genes: carA (EDC38_2597, A0A3N1NI57)
  hydrogencarbonate + L-glutamine + 2 ATP + H2O = carbamoyl phosphate + L-glutamate + 2 ADP + phosphate + 2 H(+) [RHEA:18633]
  L-glutamine + H2O = L-glutamate + NH4(+) [RHEA:15889]
Step 1 of 3: carbamoyl-phosphate synthase (glutamine-hydrolyzing) (EC 6.3.5.5); carbamoyl-phosphate synthase (ammonia) (EC 6.3.4.16). Genes: carB (EDC38_2596, A0A3N1NSH2)
  hydrogencarbonate + L-glutamine + 2 ATP + H2O = carbamoyl phosphate + L-glutamate + 2 ADP + phosphate + 2 H(+) [RHEA:18633]
  hydrogencarbonate + NH4(+) + 2 ATP = carbamoyl phosphate + 2 ADP + phosphate + 2 H(+) [RHEA:18029]
Step 2 of 3: aspartate carbamoyltransferase (EC 2.1.3.2). Genes: EDC38_0003 (A0A3N1NVD9)
  carbamoyl phosphate + L-aspartate = N-carbamoyl-L-aspartate + phosphate + H(+) [RHEA:20013]
Step 3 of 3: dihydroorotase (EC 3.5.2.3). Genes: pyrC (EDC38_1129, A0A3N1NWK0)
  (S)-dihydroorotate + H2O = N-carbamoyl-L-aspartate + H(+) [RHEA:24296]

Sub-pathway: orotate from (S)-dihydroorotate (quinone route)
Step 1 of 1: dihydroorotate dehydrogenase (quinone) (EC 1.3.5.2). Genes: pyrD (EDC38_0866, A0A3N1NVP1)
  (S)-dihydroorotate + a quinone = orotate + a quinol [RHEA:30187]

Sub-pathway: UMP from orotate
Step 1 of 2: orotate phosphoribosyltransferase (EC 2.4.2.10). Genes: pyrE (EDC38_2291, A0A3N1NZP0)
  orotidine 5'-phosphate + diphosphate = orotate + 5-phospho-alpha-D-ribose 1-diphosphate [RHEA:10380]
Step 2 of 2: orotidine-5'-phosphate decarboxylase (EC 4.1.1.23). Genes: pyrF (EDC38_0574, A0A3N1NUZ6)
  orotidine 5'-phosphate + H(+) = UMP + CO2 [RHEA:11596]

Pathway: UMP biosynthesis via de novo pathway (pyrimidine metabolism) in Marinimicrobium koreense.
